Gut microbiome atlas model msp_0863: Phenylalanine, tyrosine and tryptophan biosynthesis
Organism: unclassified Lachnospiraceae (metagenomic species pangenome msp_0863)
18 reactions.
The model file names no subsystems; reactions are grouped by the subsystem or pathway that their identifiers have in BiGG, VMH, KEGG or MetaCyc, so a group may be only a fragment of its pathway.

reaction | equation | compartment | EC | gene rule | PMID
rxn00474: L-Serine hydro-lyase (adding indoleglycerol-phosphate) | L-Serine + indol → H2O + L-Tryptophan | cytosol | 4.2.1.20 | - | -
rxn00490: L-Arogenate hydro-lyase (decarboxylating) | H+ + Pretyrosine → H2O + CO2 + L-Phenylalanine | cytosol | 4.2.1.51, 4.2.1.91 | - | -
rxn01332: Phosphoenolpyruvate:D-erythrose-4-phosphate | H2O + Phosphoenolpyruvate + D-Erythrose4-phosphate → Phosphate + H+ + DAHP | cytosol | 2.5.1.54, 4.1.2.15 | - | -
rxn02212: 2-Dehydro-3-deoxy-D-arabino-heptonate 7-phosphate phosphate-lyase | DAHP → Phosphate + H+ + 5-Dehydroquinate | cytosol | 4.2.3.4, 4.6.1.3 | - | -
rxn02213: 3-Dehydroquinate hydro-lyase | 5-Dehydroquinate → H2O + 3-Dehydroshikimate | cytosol | 4.2.1.10 | - | -
rxn01740: Shikimate:NADP+ 5-oxidoreductase | NADP + Shikimate ⇌ NADPH + H+ + 3-Dehydroshikimate | cytosol | 1.1.1.25, 1.1.1.282 | - | -
rxn01682: (1S,2R)-1-C-(indol-3-yl)glycerol 3-phosphate | Glyceraldehyde3-phosphate + indol → Indoleglycerol phosphate | cytosol | 4.1.2.8, 4.2.1.20 | - | -
rxn01739: ATP:shikimate 3-phosphotransferase | ATP + Shikimate → ADP + 3-phosphoshikimate | cytosol | 2.7.1.71 | - | -
rxn02476: Phosphoenolpyruvate:3-phosphoshikimate | Phosphoenolpyruvate + 3-phosphoshikimate ⇌ Phosphate + H+ + 5-O--1-Carboxyvinyl-3-phosphoshikimate | cytosol | 2.5.1.19 | - | -
rxn01255: 5-O-(1-Carboxyvinyl)-3-phosphoshikimate phosphate-lyase | 5-O--1-Carboxyvinyl-3-phosphoshikimate → Phosphate + H+ + Chorismate | cytosol | 4.2.3.5 | - | -
rxn00726: Chorismate pyruvate-lyase (amino-accepting) | NH3 + Chorismate → H2O + Pyruvate + H+ + Anthranilate | cytosol | 4.1.3.27 | - | -
rxn00791: N-(5-Phospho-D-ribosyl)anthranilate:pyrophosphate | Anthranilate + PRPP → PPi + N-5-phosphoribosyl-anthranilate | cytosol | 2.4.2.18 | - | -
rxn02508: N-(5-Phospho-beta-D-ribosyl)anthranilate ketol-isomerase | N-5-phosphoribosyl-anthranilate ⇌ 1-(2-carboxyphenylamino)-1-deoxyribulose 5-phosphate | cytosol | 5.3.1.24 | - | -
rxn02507: 1-(2-Carboxyphenylamino)-1-deoxy-D-ribulose-5-phosphate | H+ + 1-(2-carboxyphenylamino)-1-deoxyribulose 5-phosphate → H2O + CO2 + Indoleglycerol phosphate | cytosol | 4.1.1.48 | - | -
rxn00727: Chorismate pyruvate-lyase (amino-accepting) | L-Glutamine + Chorismate → Pyruvate + L-Glutamate + H+ + Anthranilate | cytosol | 4.1.3.27 | - | -
rxn01256: Chorismate pyruvatemutase | Chorismate → Prephenate | cytosol | 5.4.99.5 | - | -
rxn01000: Prephenate hydro-lyase (decarboxylating) | H+ + Prephenate → H2O + CO2 + Phenylpyruvate | cytosol | 4.2.1.51, 4.2.1.91 | - | -
rxn01268: Prephenate:NAD+ oxidoreductase(decarboxylating) | NAD + Prephenate → NADH + CO2 + p-hydroxyphenylpyruvate | cytosol | 1.3.1.12, 1.3.1.43, 1.3.1.52 | - | -